Organism: Oryza sativa Japonica Group

Receptors in cell-cell communication lists:
1. Os02g0736500: listed by PlantPhoneDB; from orthologs

Ligand: Q6AUZ8